5-methoxycarbonylmethyl-2-thiouridine-tRNA biosynthesis in Cephalotus follicularis

Class: tRNA modification. Proteins placed by automatic annotation (unreviewed entries).

Member: molybdopterin synthase sulfurtransferase (EC 2.8.1.11); molybdopterin-synthase adenylyltransferase (EC 2.7.7.80). Genes: MOCS3 (CFOL_v3_29318, A0A1Q3D098)
  [molybdopterin-synthase sulfur-carrier protein]-C-terminal Gly-Gly-AMP + S-sulfanyl-L-cysteinyl-[cysteine desulfurase] + AH2 = [molybdopterin-synthase sulfur-carrier protein]-C-terminal-Gly-aminoethanethioate + L-cysteinyl-[cysteine desulfurase] + A + AMP + 2 H(+) [RHEA:48612]
  [molybdopterin-synthase sulfur-carrier protein]-C-terminal Gly-Gly + ATP + H(+) = [molybdopterin-synthase sulfur-carrier protein]-C-terminal Gly-Gly-AMP + diphosphate [RHEA:43616]
Member: tRNA carboxymethyluridine synthase (EC 2.3.1.311). Genes: CFOL_v3_11509 (A0A1Q3BIY3)
  uridine(34) in tRNA + acetyl-CoA + S-adenosyl-L-methionine + H2O = 5-(carboxymethyl)uridine(34) in tRNA + 5'-deoxyadenosine + L-methionine + CoA + 2 H(+) [RHEA:61020]
Other members. Genes: NCS6 (CFOL_v3_00247, A0A1Q3AM42), CFOL_v3_07241 (A0A1Q3B7I7), CFOL_v3_19552 (A0A1Q3C730), CFOL_v3_20153 (A0A1Q3C8W7), CFOL_v3_29038 (A0A1Q3CZH7), CFOL_v3_32955 (A0A1Q3DAS0)
